Type II secretion/Type IV pili in Chelatococcus CO-6

Genome GCF_001271345.1 (Alphaproteobacteria); 2 of 27 orthologous groups present.

- GspD, Type II/type III secretion systems/type IV pilus secretin GspD/PulD/PilQ/YscC/InvG/EscC/HrcC,GspD/ SctC family (COG1450): AL346_RS06400 (WP_156332705.1, 200 aa)
- PilF, Type IV pilus assembly pilotin PilF, contains TPR repeats (COG3063): AL346_RS06300 (WP_019403589.1, 270 aa)
Not found in this genome: EpsS (COG6003), FimT (COG4970), GspC (COG3031), GspE (COG2804), GspF (COG1459), GspL (COG4972), GspM (COG3166), GspN (COG6001), GspO (COG1989), GspO (COG2165), GspS (COG6002), ComE (COG4796), PulJ (COG4795), PilO (COG3167), FimV (COG3170), PilA (COG4969), PilE (COG4968), PilJ (COG6004), PilT (COG2805), PilV (COG4967), PilW (COG4966), PilX (COG4726), PilY1 (COG3419), PilX2 (COG6006), PilY2 (COG6005)
